A KEGG organism pathway
Organism: Endosymbiont 'TC1' of Trimyema compressum (Prokaryotes > Bacteria > other Bacillota > unclassified Bacillota)
The steps and any description are KEGG's general ones. This genome's genes are matched to them by orthology.
Only part of this genome's gene assignments is listed here.

[Reactions]
- 1-(5-Phospho-D-ribosyl)-ATP => Phosphoribosyl-AMP. 1-(5-Phospho-D-ribosyl)-ATP + H2O <=> Phosphoribosyl-AMP + Diphosphate (R04035, EC 3.6.1.31). Catalysed by phosphoribosyl-AMP cyclohydrolase / phosphoribosyl-ATP pyrophosphohydrolase: AZF37_05255.
- Phosphoribosyl-AMP => 5-(5-Phospho-D-ribosylaminoformimino)-1-(5-phosphoribosyl)-imidazole-4-carboxamide. Phosphoribosyl-AMP + H2O <=> 5-(5-Phospho-D-ribosylaminoformimino)-1-(5-phosphoribosyl)-imidazole-4-carboxamide (R04037, EC 3.5.4.19). Catalysed by phosphoribosyl-AMP cyclohydrolase / phosphoribosyl-ATP pyrophosphohydrolase: AZF37_05255.
- 5-(5-Phospho-D-ribosylaminoformimino)-1-(5-phosphoribosyl)-imidazole-4-carboxamide <=> N-(5'-Phospho-D-1'-ribulosylformimino)-5-amino-1-(5''-phospho-D-ribosyl)-4-imidazolecarboxamide (R04640, EC 5.3.1.16). Catalysed by phosphoribosylformimino-5-aminoimidazole carboxamide ribotide isomerase: AZF37_05265.
- N-(5'-Phospho-D-1'-ribulosylformimino)-5-amino-1-(5''-phospho-D-ribosyl)-4-imidazolecarboxamide => D-erythro-1-(Imidazol-4-yl)glycerol 3-phosphate. N-(5'-Phospho-D-1'-ribulosylformimino)-5-amino-1-(5''-phospho-D-ribosyl)-4-imidazolecarboxamide + L-Glutamine <=> D-erythro-1-(Imidazol-4-yl)glycerol 3-phosphate + 1-(5'-Phosphoribosyl)-5-amino-4-imidazolecarboxamide + L-Glutamate (R04558, EC 4.3.2.10). Catalysed by imidazole glycerol-phosphate synthase subunit HisH: AZF37_05270.

This pathway is Histidine metabolism - Endosymbiont 'TC1' of Trimyema compressum.
KEGG pathway ett00340
Class: Metabolism > Amino acid metabolism
